CTP biosynthesis via de novo pathway in Hominimerdicola alba 8

Class: Pyrimidine metabolism. Proteins placed by automatic annotation (unreviewed entries).

Sub-pathway: UDP from UMP (UMPK route)
Step 1 of 1: UMP kinase (EC 2.7.4.22). Genes: pyrH (CUS_6982, E9SHN3)
  UMP + ATP = UDP + ADP [RHEA:24400]

Sub-pathway: CTP from UDP
Step 2 of 2: CTP synthase (glutamine hydrolyzing) (EC 6.3.4.2). Genes: pyrG (CUS_7685, E9SFW4)
  UTP + L-glutamine + ATP + H2O = CTP + L-glutamate + ADP + phosphate + 2 H(+) [RHEA:26426]
  UTP + NH4(+) + ATP = CTP + ADP + phosphate + 2 H(+) [RHEA:16597]
  L-glutamine + H2O = L-glutamate + NH4(+) [RHEA:15889]
